EMBL GEMs Spongiibacter marinus DSM 19753, a genome-scale metabolic model of Spongiibacter marinus DSM 19753: subsystems with one or two reactions
The model file names no subsystems; reactions are grouped by the subsystem or pathway that their identifiers have in BiGG, VMH, KEGG or MetaCyc, so a group may be only a fragment of its pathway.

Benzoate degradation
1. 3-oxoadipyl-CoA thiolase, EC 2.3.1.174
   Coenzyme A + 3-Oxoadipyl-CoA → Acetyl-CoA + Succinyl-CoA  (cytosol)
   Genes: WP_027872961.1 or WP_027874979.1

Urea cycle and metabolism of amino groups
1. 4-Aminobutyraldehyde:NAD+ oxidoreductase, EC 1.2.1.3
   4-Aminobutanal + H2O + Nicotinamide adenine dinucleotide phosphate → 4-Aminobutanoate + 2 H+ + Nicotinamide adenine dinucleotide phosphate - reduced  (cytosol)
   Genes: WP_027874471.1

Aminosugars metabolism
1. Phosphoacetylglucosamine mutase, EC 5.4.2.3
   N-Acetyl-D-glucosamine 6-phosphate ⇌ N-Acetyl-D-glucosamine 1-phosphate  (cytosol)

Vitamins and Cofactor Biosynthesis
1. Acyl Carrier Protein Synthase, EC 3.6.1.-
   Coenzyme A + H2O → 2 H+ + Pantetheine 4'-phosphate + Adenosine 3',5'-bisphosphate  (cytosol)
   Genes: WP_036255713.1
2. Phosphopantothenate-cysteine ligase, EC 6.3.2.5
   D-4'-Phosphopantothenate + CTP + L-Cysteine → N-((R)-4-Phosphopantothenoyl)-L-cysteine + CDP + H+ + Phosphate  (cytosol)
   Genes: WP_027874791.1

Thiamine metabolism
1. 4 amino 5 hydroxymethyl 2 methylpyrimidine synthetase
   5-amino-1-(5-phospho-D-ribosyl)imidazole + 2 H+ → 4-Amino-5-hydroxymethyl-2-methylpyrimidine + Glycolaldehyde + Phosphate  (cytosol)

Glycerolipid metabolism
1. Alcohol dehydrogenase  glycerol  NADP, EC 1.1.1.72
   D-Glyceraldehyde + H+ + Nicotinamide adenine dinucleotide phosphate - reduced → Glycerol + Nicotinamide adenine dinucleotide phosphate  (cytosol)
   Genes: WP_027875116.1
2. D-Glyceraldehyde dehydrogenase, EC 1.2.1.3
   D-Glyceraldehyde + H2O + Nicotinamide adenine dinucleotide → (R)-Glycerate + 2 H+ + Nicotinamide adenine dinucleotide - reduced  (cytosol)
   Genes: WP_027874471.1

1 2 Propanediol Catabolism
1. Alcohol dehydrogenase Propanal, EC 1.1.1.202
   H+ + Nicotinamide adenine dinucleotide - reduced + Propanal ⇌ Nicotinamide adenine dinucleotide + 1-Propanol  (cytosol)

Phenylalanine, tyrosine and tryptophan biosynthesis
1. Anthranilate synthase 2, EC 4.1.3.27
   Chorismate + Ammonium → Anthranilate + H+ + H2O + Pyruvate  (cytosol)
   Genes: WP_027874265.1 and WP_027874266.1

Starch and sucrose metabolism
1. Beta-glucosidase, EC 3.2.1.74
   H2O + Cellobiose → 2 D-Glucose  (cytosol)
   Genes: WP_084498077.1

Other Amino Acid Metabolism
1. Choline dehydrogenase, EC 1.1.1.1
   Choline + Nicotinamide adenine dinucleotide → Betaine aldehyde + H+ + Nicotinamide adenine dinucleotide - reduced  (cytosol)
   Genes: WP_027873471.1 or WP_051170807.1 or WP_051171171.1
2. G glutamyltransferase, EC 2.3.2.2
   L-Alanine + Reduced glutathione → Cys-Gly + 5 L Glutamyl L alanine  (cytosol)

Transport, ABC system
1. Choline sulfate ABC transporter
   ATP [cytosol] + H2O [cytosol] + Choline sulfate [periplasm] → ADP [cytosol] + H+ [cytosol] + Phosphate [cytosol] + Choline sulfate [cytosol]

Alternate Carbon and Nitrogen source, Amines and Polyamines Metabolism
1. CHOLINE-SULFATASE-RXN, EC 3.1.6.6
   H2O + Choline sulfate → Choline + H+ + Sulfate  (cytosol)

Pyrimidine metabolism
1. DCTP deaminase, EC 3.5.4.13
   CTP + H+ + H2O → Ammonium + UTP  (cytosol)
   Genes: WP_027873484.1
2. Nucleoside-triphosphatase (UTP), EC 3.6.1.5
   H2O + UTP → H+ + Phosphate + UDP  (cytosol)
   Genes: WP_084497845.1

Purine metabolism
1. Deoxyguanosine kinase, EC 2.7.1.113, 2.7.1.145, 2.7.1.74
   ATP + Deoxyguanosine → ADP + DGMP + H+  (cytosol)
   Genes: WP_027873041.1

Riboflavin metabolism
1. GTP cyclohydrolase II
   GTP + 3 H2O → Formate + 2 H+ + Diphosphate + 2 5 Diamino 6 hydroxy 4 5 phosphoribosylamino pyrimidine  (cytosol)
   Genes: WP_027873167.1 or WP_027873187.1
2. Diaminohydroxyphosphoribosylaminopyrimidine deaminase
   H+ + H2O + 2 5 Diamino 6 hydroxy 4 5 phosphoribosylamino pyrimidine → 5-Amino-6-(5'-phosphoribosylamino)uracil + Ammonium  (cytosol)
   Genes: WP_036255733.1

Fatty acid synthesis
1. Fatty acid biosynthesis (n-C20:0)
   3 H+ + Malonyl-[acyl-carrier protein] + 2 Nicotinamide adenine dinucleotide phosphate - reduced + Octadecanoyl-ACP (n-C18:0ACP) → Acyl carrier protein + CO2 + H2O + 2 Nicotinamide adenine dinucleotide phosphate + Eicosanoyl-ACP (n-C20:0)  (cytosol)

Photosynthesis
1. Ferredoxin---NADP+ reductase, EC 1.18.1.2
   H+ + Nicotinamide adenine dinucleotide phosphate + 2 Reduced ferredoxin ⇌ Nicotinamide adenine dinucleotide phosphate - reduced + 2 Oxidized ferredoxin  (cytosol)

Central Metabolism
1. Glycerol-3-phosphate dehydrogenase (FAD), EC 1.1.99.5
   Flavin adenine dinucleotide oxidized + Glycerol 3-phosphate → Dihydroxyacetone phosphate + Flavin adenine dinucleotide reduced  (cytosol)
   Genes: WP_084497920.1
2. 3-oxoacid CoA-transferase (Succinyl-CoA: acetoacetate), EC 2.8.3.5
   Acetoacetate + Succinyl-CoA → Acetoacetyl-CoA + Succinate  (cytosol)
   Genes: WP_051171080.1

Galactose metabolism
1. Beta-glucuronidase (tryptophanyl)
   H2O + Tryptophanyl-beta-D-glucuronide → D-Glucuronate + H+ + L-Tryptophan  (cytosol)
2. Glucuronosyltransferase (tryptophanyl)
   L-Tryptophan + UDP-D-glucuronate ⇌ UDP + Tryptophanyl-beta-D-glucuronide  (cytosol)

Putative Transporters
1. D-glucarate transport via proton symport, reversible
   D-Glucarate [extracellular space] + H+ [extracellular space] ⇌ D-Glucarate [cytosol] + H+ [cytosol]
   Genes: WP_036256527.1
2. 3-hydroxycinnamic acid transport via proton symport, reversible
   3-hydroxycinnamic acid [extracellular space] + H+ [extracellular space] ⇌ 3-hydroxycinnamic acid [cytosol] + H+ [cytosol]

Glyoxylate and dicarboxylate metabolism
1. Glyoxylate oxidase
   Glyoxylate + H2O + Nicotinamide adenine dinucleotide → 2 H+ + Nicotinamide adenine dinucleotide - reduced + Oxalate  (cytosol)
   Genes: WP_027874471.1
2. Serine-glyoxilate aminotransferase, EC 2.6.1.45
   Glyoxylate + L-Serine ⇌ Glycine + Hydroxypyruvate  (cytosol)

Glyoxylate Metabolism
1. Glycerate kinase, EC 2.7.1.31
   ATP + (R)-Glycerate → 3-Phospho-D-glycerate + ADP + H+  (cytosol)
   Genes: WP_084497942.1

Glutathione metabolism
1. Glutathione peridoxase, EC 1.11.1.9
   2 Reduced glutathione + Hydrogen peroxide → Oxidized glutathione + 2 H2O  (cytosol)
   Genes: WP_027872861.1 or WP_036255603.1
2. 5-Oxoproline amidohydrolase (ATP-hydrolysing) (ir), EC 3.5.2.9
   ATP + 2 H2O + 5-Oxoproline → ADP + L-Glutamate + H+ + Phosphate  (cytosol)
   Genes: WP_036256632.1

Terpenoid backbone biosynthesis
1. Hydroxymethylglutaryl-CoA lyase, EC 4.1.3.4
   Hydroxymethylglutaryl CoA → Acetoacetate + Acetyl-CoA  (cytosol)
   Genes: WP_027874689.1 or WP_036256906.1

Energy Metabolism
1. Ferredoxin NADPH linked hydrogenase
   2 H2 + Nicotinamide adenine dinucleotide phosphate + Ferredoxin (oxidized form 4:2) ⇌ 3 H+ + Nicotinamide adenine dinucleotide phosphate - reduced + Ferredoxin (reduced form 4:2)  (cytosol)
2. Succinate dehydrogenase cytochrome b
   Flavin adenine dinucleotide reduced + Ubiquinone → Flavin adenine dinucleotide oxidized + Ubiquinol  (cytosol)
   Genes: WP_051170989.1

Channel-type facilitator
1. Potassium transport out via proton antiport
   Potassium [cytosol] + H+ [extracellular space] → H+ [cytosol] + Potassium [extracellular space]
   Genes: WP_027874724.1 or WP_027874725.1

Polyprenyl Metabolism
1. 2C-methyl-D-erythritol 2,4 cyclodiphosphate dehydratase
   2-C-methyl-D-erythritol 2,4-cyclodiphosphate + H+ → 1-hydroxy-2-methyl-2-(E)-butenyl 4-diphosphate + H2O  (cytosol)
   Genes: WP_027873637.1

Redox Metabolism
1. MYCTR
   Nicotinamide adenine dinucleotide phosphate + 2 Mycothiol (reduced) ⇌ H+ + Nicotinamide adenine dinucleotide phosphate - reduced + Mycothiol (oxidized - dimer)  (cytosol)
2. MYCTR2
   Oxidized glutathione + 2 Mycothiol (reduced) ⇌ 2 Reduced glutathione + Mycothiol (oxidized - dimer)  (cytosol)

Other
1. Ammomnium proton dissociation
   H+ + Ammonia ⇌ Ammonium  (cytosol)
   Genes: none (spontaneous)

Biomass and maintenance functions
1. Nucleoside-triphosphatase (ATP), EC 3.6.4.9
   ATP + H2O → ADP + H+ + Phosphate  (cytosol)
   Genes: WP_027873630.1 or WP_027874130.1 or WP_027874156.1 or WP_027874166.1
2. ATP maintenance requirement, EC 3.6.1.15, 3.6.1.3, 3.6.1.5
   ATP + H2O → ADP + H+ + Phosphate  (cytosol)
   Genes: none (spontaneous)

Nitrite metabolism
1. NTRARz
   Nitrate + Reduced thioredoxin → H2O + Nitrite + Oxidized thioredoxin  (cytosol)
   Genes: WP_027874453.1

Aromatic Acid Breakdown
1. Phenylacetic acid transport via outer membrane porin
   Phenylacetic acid [extracellular space] ⇌ Phenylacetic acid [periplasm]
   Genes: WP_027874517.1

Gluconeogenesis
1. Pyruvate dehydrogenase (lipoamide), EC 1.2.4.1
   H+ + Pyruvate + Lipoamide → CO2 + S-Acetyldihydrolipoamide  (cytosol)
   Genes: WP_027873543.1
2. Pyruvate dehydrogenase (dihydrolipoamide) reversible, EC 2.3.1.12
   Coenzyme A + S-Acetyldihydrolipoamide ⇌ Acetyl-CoA + Dihydrolipoamide  (cytosol)
   Genes: WP_027873544.1

Respiration
1. Polyphosphate kinase
   ATP + Diphosphate → ADP + Inorganic triphosphate  (cytosol)
   Genes: WP_036256394.1 or WP_084498044.1
2. Polyphosphate kinase
   ATP + Phosphate → ADP + Diphosphate  (cytosol)
   Genes: WP_036256394.1 or WP_084498044.1

Alternate Carbon source
1. Raffinose hydrolase, EC 3.2.1.26
   H2O + Raffinose → D-Fructose + Melibiose  (periplasm)

Pentose and glucuronate interconversions
1. RBK Dr, EC 2.7.1.16, 2.7.1.47
   ATP + D-Ribulose → ADP + H+ + D-Ribulose 5-phosphate  (cytosol)

Nucleotides
1. Sulfate adenylyltransferase, EC 2.7.7.4
   ATP + H+ + Sulfate → Adenosine 5'-phosphosulfate + Diphosphate  (cytosol)
   Genes: WP_027872736.1

Glycogen and sucrose metabolism
1. Sucrose phosphate synthase, EC 2.4.1.14
   D-Fructose 6-phosphate + UDPglucose → H+ + Sucrose 6-phosphate + UDP  (cytosol)
   Genes: WP_051171343.1

Alanine, aspartate and glutamate metabolism
1. Serine-pyruvate aminotransferase, EC 2.6.1.51
   Pyruvate + L-Serine ⇌ L-Alanine + Hydroxypyruvate  (cytosol)
   Genes: WP_027872813.1

Oxidoreduction of electron transfer metabolites
1. Succinyl-coA reductase (NADPH), EC 1.2.1.76
   H+ + Nicotinamide adenine dinucleotide phosphate - reduced + Succinyl-CoA ⇌ Coenzyme A + Nicotinamide adenine dinucleotide phosphate + Succinic semialdehyde  (cytosol)
   Genes: WP_027875113.1

Phosphate and sulfur
1. Sulfite reductase  NADPH2, EC 1.8.1.2
   4 H+ + 3 Nicotinamide adenine dinucleotide phosphate - reduced + Sulfite → 3 H2O + Hydrogen sulfide + 3 Nicotinamide adenine dinucleotide phosphate  (cytosol)

Cofactor and Prosthetic Group Metabolism
1. Hydrogen peroxide reductase (thioredoxin), EC 1.11.1.16
   Hydrogen peroxide + Reduced thioredoxin → 2 H2O + Oxidized thioredoxin  (cytosol)
   Genes: (WP_027872540.1 and WP_027873332.1) or (WP_027872540.1 and WP_084498019.1) or (WP_027873008.1 and WP_027873320.1)